# Cyanoamino acid metabolism - Flaviramulus sp. BrNp1-15
KEGG pathway sabu00460
Organism: Flaviramulus sp. BrNp1-15 (Prokaryotes > Bacteria > Bacteroidota > Flaviramulus)
The steps and any description are KEGG's general ones. This genome's genes are matched to them by orthology.
Class: Metabolism > Metabolism of other amino acids

Reactions:
* L-Asparagine => L-Aspartate. L-Asparagine + H2O <=> L-Aspartate + Ammonia (R00485, EC 3.5.1.1). Catalysed by L-asparaginase: MBM09_00465; L-asparaginase / beta-aspartyl-peptidase: MBM09_01180.
* 3-Cyano-L-alanine => gamma-Glutamyl-beta-cyanoalanine. 3-Cyano-L-alanine + L-Glutamate <=> gamma-Glutamyl-beta-cyanoalanine + H2O (R03970, EC 2.3.2.2). Catalysed by gamma-glutamyltranspeptidase / glutathione hydrolase: ggt (MBM09_09155).
* 3-Aminopropiononitrile => gamma-Glutamyl-beta-aminopropiononitrile. 3-Aminopropiononitrile + L-Glutamate <=> gamma-Glutamyl-beta-aminopropiononitrile + H2O (R03971, EC 2.3.2.2). Catalysed by gamma-glutamyltranspeptidase / glutathione hydrolase: ggt.
* Dhurrin => (S)-4-Hydroxymandelonitrile. Dhurrin + H2O <=> (S)-4-Hydroxymandelonitrile + beta-D-Glucose (R10035, EC 3.2.1.21). Catalysed by beta-glucosidase: MBM09_06855, bglX (MBM09_07825), MBM09_08550, MBM09_08920; beta-glucosidase: MBM09_07830.
* Glycine <=> L-Serine. 5,10-Methylenetetrahydrofolate + Glycine + H2O <=> Tetrahydrofolate + L-Serine (R00945, EC 2.1.2.1). Catalysed by glycine hydroxymethyltransferase: MBM09_11060.
* Prunasin => Mandelonitrile. Prunasin + H2O <=> Mandelonitrile + D-Glucose (R02558, EC 3.2.1.21). Catalysed by beta-glucosidase: MBM09_06855, bglX, MBM09_08550, MBM09_08920; beta-glucosidase: MBM09_07830.
* Amygdalin => Prunasin. Prunasin + D-Glucose <=> Amygdalin + H2O (R02985, EC 3.2.1.21). Catalysed by beta-glucosidase: MBM09_06855, bglX, MBM09_08550, MBM09_08920; beta-glucosidase: MBM09_07830.
* Lotaustralin => (2R)-2-Hydroxy-2-methylbutanenitrile. Lotaustralin + H2O <=> (2R)-2-Hydroxy-2-methylbutanenitrile + beta-D-Glucose (R10039, EC 3.2.1.21). Catalysed by beta-glucosidase: MBM09_06855, bglX, MBM09_08550, MBM09_08920; beta-glucosidase: MBM09_07830.
* Linamarin => Acetone cyanohydrin. Linamarin + H2O <=> Acetone cyanohydrin + beta-D-Glucose (R10040, EC 3.2.1.21). Catalysed by beta-glucosidase: MBM09_06855, bglX, MBM09_08550, MBM09_08920; beta-glucosidase: MBM09_07830.
